Lipid metabolism > lipid degradation > fatty acid degradation > core beta-oxidation
Malus domestica, MapMan bin assignment (PLAZA 5.0)

Identifier: 5.7.3.2
Parent bin: Lipid metabolism > lipid degradation > fatty acid degradation
Child terms with annotated genes: Lipid metabolism > lipid degradation > fatty acid degradation > core beta-oxidation > acyl CoA oxidase (ACX) (5); Lipid metabolism > lipid degradation > fatty acid degradation > core beta-oxidation > multifunctional enzyme (MFP) (5); Lipid metabolism > lipid degradation > fatty acid degradation > core beta-oxidation > 3-ketoacyl-CoA thiolase (KAT) (4)

Lipid metabolism > lipid degradation > fatty acid degradation > core beta-oxidation > acyl CoA oxidase (ACX) (5):
MD01G1026400 MD04G1155700 MD12G1169900 MD15G1327100 MD17G1234100

Lipid metabolism > lipid degradation > fatty acid degradation > core beta-oxidation > multifunctional enzyme (MFP) (5):
- MD02G1043200
- MD15G1181900
- MD02G1043300
- MD13G1166700
- MD16G1166400

Lipid metabolism > lipid degradation > fatty acid degradation > core beta-oxidation > 3-ketoacyl-CoA thiolase (KAT) (4):
MD05G1179100 MD06G1074100 MD04G1003800 MD10G1167800
